A KEGG organism pathway
Organism: Marinomonas sp. MWYL1 (Prokaryotes > Bacteria > other Gammaproteobacteria > Marinomonas)
Derived from the reference map by orthology, which does not show that the pathway is active here.

Interactions and regulation (reference wiring, genes placed by orthology):
- Key: -> activation, -| inhibition, => induced expression, =| repressed expression, --- binding, -+- dissociation, ..> indirect effect, -/- lost interaction, ... state change.
- Sulfate/Thiosulfate is linked to the complex of Mmwyl1_0649 [cysA]/Mmwyl1_0964 [cysA] + Mmwyl1_0650 [cysW]/Mmwyl1_0965 [cysW] + Mmwyl1_0651 [cysU]/Mmwyl1_0966 [cysU] + Mmwyl1_0652 [cysP] (relation type not given)
- Orthophosphate is linked to the complex of Mmwyl1_4414 [pstB] + Mmwyl1_4415 [pstA] + Mmwyl1_4416 [pstC] + Mmwyl1_4417 [pstS] (relation type not given)
- Nitrate/Nitrite/Cyanate is linked to the complex of Mmwyl1_2817 [nrtC] + Mmwyl1_2818 [nrtB] + Mmwyl1_2819 [nrtA] (relation type not given)
- Orthophosphoric monoester is linked to the complex of Mmwyl1_1000 [phnC] + Mmwyl1_0998 [phnE]/Mmwyl1_0999 [phnE] + Mmwyl1_1001 [phnD] (relation type not given)
- Spermidine/Putrescine is linked to the complex of Mmwyl1_4307 [potA] + Mmwyl1_4306 [potB] + Mmwyl1_4305 [potC] + Mmwyl1_4308 [potD] (relation type not given)
- Thiamine is linked to the complex of Mmwyl1_3470 [thiQ] + Mmwyl1_3471 [thiP] + Mmwyl1_3472 [thiB] (relation type not given)
- Fe3+ is linked to the complex of Mmwyl1_0122 [afuC]/Mmwyl1_1606 [afuC]/Mmwyl1_3752 [afuC] + Mmwyl1_0121 [afuB]/Mmwyl1_1607 [afuB]/Mmwyl1_3753 [afuB] + Mmwyl1_0120 [afuA] group (Mmwyl1_0120 [afuA], Mmwyl1_1605 [afuA], Mmwyl1_1804 [afuA], Mmwyl1_3754 [afuA], Mmwyl1_3844 [afuA], Mmwyl1_4161 [afuA], Mmwyl1_4430 [afuA]) (relation type not given)
- Molybdate is linked to the complex of Mmwyl1_3847 [modF] + Mmwyl1_0977 [modC] + Mmwyl1_0978 [modB] + Mmwyl1_0979 [modA] (relation type not given)
- L-Amino acid is linked to the complex of Mmwyl1_0152 [aapP]/Mmwyl1_4091 [aapP]/Mmwyl1_4396 [aapP] + Mmwyl1_0151 [aapM]/Mmwyl1_4092 [aapM]/Mmwyl1_4395 [aapM] + Mmwyl1_0150 [aapQ]/Mmwyl1_4093 [aapQ]/Mmwyl1_4394 [aapQ] + Mmwyl1_0149 [aapJ]/Mmwyl1_4094 [aapJ]/Mmwyl1_4393 [aapJ] (relation type not given)
- Lipoprotein is linked to the complex of Mmwyl1_2147 [lolD] + Mmwyl1_2146 [lolC_E_F] (relation type not given)
- Putrescine is linked to the complex of Mmwyl1_3520 [potI] + Mmwyl1_3522 [potG] + Mmwyl1_3523 [potF] + Mmwyl1_3521 [potH] (relation type not given)
- Lipopolysaccharide is linked to the complex of Mmwyl1_2417 [lptB] + Mmwyl1_4009 [lptG] + Mmwyl1_4008 [lptF] (relation type not given)
- Heme is linked to the complex of Mmwyl1_3415 [ccmA] + Mmwyl1_3414 [ccmB] + Mmwyl1_3413 [ccmC] (relation type not given)
- Maltose/Maltodextrin is linked to Mmwyl1_0022 [malK] group (Mmwyl1_0022 [malK], Mmwyl1_1091 [malK], Mmwyl1_2007 [malK], Mmwyl1_0885 [msmX], Mmwyl1_1648 [msmX], Mmwyl1_2713 [msmX], Mmwyl1_2765 [msmX], Mmwyl1_4352 [msmX]) (relation type not given)
- Betaine/Choline/L-Proline is linked to the complex of Mmwyl1_3516 [proV] + Mmwyl1_3515 [proW] + Mmwyl1_3514 [proX] (relation type not given)
- Galactose oligosaccharide/Cyclomaltodextrin/Maltodextrin is linked to Mmwyl1_0022 [malK] group (relation type not given)
- L-Lysine/L-Arginine/L-Ornithine is linked to the complex of Mmwyl1_1114 [putative lysine/arginine/ornithine/histidine/octopine transport system permease protein] + Mmwyl1_1112 [putative lysine/arginine/ornithine/histidine/octopine transport system ATP-binding protein] + Mmwyl1_1115 [putative lysine/arginine/ornithine/histidine/octopine transport system permease protein] + Mmwyl1_1113 [putative lysine/arginine/ornithine/histidine/octopine transport system substrate-binding protein] (relation type not given)
- L-Valine/L-Leucine/L-Isoleucine is linked to the complex of Mmwyl1_0731 [livF]/Mmwyl1_1819 [livF]/Mmwyl1_3208 [livF] + Mmwyl1_1820 [livG]/Mmwyl1_0730 [livG]/Mmwyl1_3209 [livG] + Mmwyl1_0729 [livM]/Mmwyl1_1820 [livG]/Mmwyl1_3210 [livM] + Mmwyl1_0728 [livH]/Mmwyl1_1821 [livH]/Mmwyl1_3211 [livH] + Mmwyl1_0727 [livK] group (Mmwyl1_0727 [livK], Mmwyl1_1822 [livK], Mmwyl1_3212 [livK], Mmwyl1_4420 [livK]) (relation type not given)
- Melibiose/Raffinose/Isomaltotriose is linked to the complex of Mmwyl1_0885 [msmX] group (Mmwyl1_0885 [msmX], Mmwyl1_1648 [msmX], Mmwyl1_2713 [msmX], Mmwyl1_2765 [msmX], Mmwyl1_4352 [msmX]) + Mmwyl1_1649 [msmG]/Mmwyl1_2764 [msmG] + Mmwyl1_1650 [msmF]/Mmwyl1_2763 [msmF] + Mmwyl1_1651 [msmE]/Mmwyl1_2762 [msmE] (relation type not given)
- Mannitol/D-Sorbitol is linked to the complex of Mmwyl1_0022 [malK] group + Mmwyl1_1092 [smoG] + Mmwyl1_1093 [smoF] + Mmwyl1_1094 [smoE] (relation type not given)
- Urea is linked to the complex of Mmwyl1_0952 [urtE] + Mmwyl1_0951 [urtD] + Mmwyl1_0950 [urtC] + Mmwyl1_0949 [urtB] + Mmwyl1_0948 [urtA] (relation type not given)
- Sucrose/Maltose/alpha,alpha-Trehalose is linked to the complex of Mmwyl1_4345 [aglE] + Mmwyl1_4342 [aglK] group (Mmwyl1_4342 [aglK], Mmwyl1_0885 [msmX], Mmwyl1_1648 [msmX], Mmwyl1_2713 [msmX], Mmwyl1_2765 [msmX], Mmwyl1_4352 [msmX]) + Mmwyl1_4343 [aglG] + Mmwyl1_4344 [aglF] (relation type not given)
- Pectate/D-Galacturonate is linked to the complex of Mmwyl1_0776 [togA] + Mmwyl1_0775 [togN] + Mmwyl1_0774 [togM] + Mmwyl1_0777 [togB] (relation type not given)
- Oligopeptide is linked to the complex of Mmwyl1_4408 [oppF] + Mmwyl1_4407 [oppD] + Mmwyl1_4406 [oppC] + Mmwyl1_4405 [oppB] + Mmwyl1_4404 [oppA] (relation type not given)
- Dipeptide/Heme/5-Aminolevulinate is linked to the complex of Mmwyl1_0110 [dppF] + Mmwyl1_0111 [dppD] + Mmwyl1_0112 [dppC] + Mmwyl1_0113 [dppB] + Mmwyl1_0114 [dppA] (relation type not given)
- alpha,alpha-Trehalose/Maltose is linked to the complex of Mmwyl1_0022 [malK]/Mmwyl1_1091 [malK]/Mmwyl1_2007 [malK] + Mmwyl1_0023 [thuG] + Mmwyl1_0024 [thuF] + Mmwyl1_0025 [thuE] (relation type not given)
- Cellobiose is linked to Mmwyl1_0885 [msmX] group (relation type not given)
- alpha-1,5-L-Arabinobiose/alpha-1,5-L-Arabinotriose/alpha-1,5-L-Arabinotetraose is linked to Mmwyl1_0885 [msmX] group (relation type not given)
- Chitobiose is linked to Mmwyl1_0885 [msmX] group (relation type not given)
- Fe(III)dicitrate is linked to the complex of Mmwyl1_0693 [fecB] + Mmwyl1_0692 [fecC] + Mmwyl1_0690 [fecE] + Mmwyl1_0691 [fecD] (relation type not given)
- Phospholipid is linked to the complex of Mmwyl1_2413 [mlaF] + Mmwyl1_2412 [mlaE] + Mmwyl1_2410 [mlaC] + Mmwyl1_2411 [mlaD] (relation type not given)
- Coelichelin/Fe-enterobactin is linked to the complex of Mmwyl1_2064 [fagD]/Mmwyl1_3636 [fagD] + Mmwyl1_2063 [fepD]/Mmwyl1_3637 [fepD] + Mmwyl1_2061 [fepC]/Mmwyl1_3639 [fepC] + Mmwyl1_2062 [fepG]/Mmwyl1_3638 [fepG] (relation type not given)
- Fe(III)hydroxamate is linked to the complex of Mmwyl1_1009 [fhuD] + Mmwyl1_1008 [fhuB] + Mmwyl1_1010 [fhuC] (relation type not given)
- D-Glucose/D-Mannose is linked to the complex of Mmwyl1_0885 [msmX] group + Mmwyl1_0884 [gtsC]/Mmwyl1_4351 [gtsC] + Mmwyl1_0883 [gtsB]/Mmwyl1_4350 [gtsB] + Mmwyl1_0882 [gtsA]/Mmwyl1_4349 [gtsA] (relation type not given)
- Adenosine/Inosine/Uridine is linked to the complex of Mmwyl1_0632 [bmpA]/Mmwyl1_1923 [bmpA] + Mmwyl1_0635 [nupC]/Mmwyl1_1924 [nupC] + Mmwyl1_0633 [nupA]/Mmwyl1_1926 [nupA] + Mmwyl1_0634 [nupB]/Mmwyl1_1925 [nupB] (relation type not given)
- Zinc cation is linked to the complex of Mmwyl1_0293 [znuC] + Mmwyl1_0294 [znuB] + Mmwyl1_1122 [znuA] (relation type not given)
- D-Xylose is linked to the complex of Mmwyl1_1866 [xylG] + Mmwyl1_1867 [xylH] + Mmwyl1_1865 [xylF] (relation type not given)
- AI-2/D-Ribose/D-Xylose is linked to the complex of Mmwyl1_1859 [rbsA] group (Mmwyl1_1859 [rbsA], Mmwyl1_1986 [rbsA], Mmwyl1_3109 [rbsA], Mmwyl1_4172 [rbsA]) + Mmwyl1_1858 [rbsC] group (Mmwyl1_1858 [rbsC], Mmwyl1_1987 [rbsC], Mmwyl1_3108 [rbsC], Mmwyl1_4170 [rbsC], Mmwyl1_4171 [rbsC]) + Mmwyl1_1857 [rbsB] group (Mmwyl1_1857 [rbsB], Mmwyl1_1985 [rbsB], Mmwyl1_3110 [rbsB], Mmwyl1_4173 [rbsB], Mmwyl1_4186 [rbsB]) (relation type not given)
- D-Galactofuranose is linked to the complex of Mmwyl1_3535 [ytfQ] + Mmwyl1_3534 [ytfR] + Mmwyl1_3532 [ytfT]/Mmwyl1_3533 [ytfT] (relation type not given)
- D-Fructose is linked to the complex of Mmwyl1_4187 [frcA] + Mmwyl1_4188 [frcC] + Mmwyl1_4189 [frcB] (relation type not given)
- Erythritol is linked to the complex of Mmwyl1_1873 [eryE] + Mmwyl1_1874 [eryF] + Mmwyl1_1871 [eryG] (relation type not given)
- sn-Glycerol 3-phosphate is linked to the complex of Mmwyl1_0607 [ugpC] + Mmwyl1_0606 [ugpE] + Mmwyl1_0605 [ugpA] + Mmwyl1_0604 [ugpB] (relation type not given)
- Glycerol is linked to the complex of Mmwyl1_0380 [glpS] + Mmwyl1_0377 [glpQ] + Mmwyl1_0378 [glpP] + Mmwyl1_0375 [glpV] + Mmwyl1_0379 [glpT] (relation type not given)

Genes:
- Mmwyl1_0652: sulfate ABC transporter, periplasmic sulfate-binding protein [K02048]
- Mmwyl1_0967: sulfate ABC transporter, periplasmic sulfate-binding protein [K23163]
- Mmwyl1_0651: sulfate ABC transporter, inner membrane subunit CysT [K02046]
- Mmwyl1_0966: sulfate ABC transporter, inner membrane subunit CysT [K02046]
- Mmwyl1_0650: sulfate ABC transporter, inner membrane subunit CysW [K02047]
- Mmwyl1_0965: sulfate ABC transporter, inner membrane subunit CysW [K02047]
- Mmwyl1_0649: sulfate ABC transporter, ATPase subunit [K02045; EC 7.3.2.3]
- Mmwyl1_0964: sulfate ABC transporter, ATPase subunit [K02045; EC 7.3.2.3]
- Mmwyl1_2819: putative nitrate transport protein [K15576]
- Mmwyl1_2818: binding-protein-dependent transport systems inner membrane component [K15577]
- Mmwyl1_2817: nitrate ABC transporter, ATPase subunits C and D [K15578; EC 7.3.2.4]
- Mmwyl1_0979: molybdenum ABC transporter, periplasmic molybdate-binding protein [K02020]
- Mmwyl1_0978: molybdate ABC transporter, inner membrane subunit [K02018]
- Mmwyl1_0977: molybdate ABC transporter, ATPase subunit [K02017; EC 7.3.2.5]
- Mmwyl1_3847: ABC transporter related [K05776]
- Mmwyl1_0120: extracellular solute-binding protein family 1 [K02012]
- Mmwyl1_1605: conserved hypothetical ABC transporter periplasmic solute-binding protein [K02012]
- Mmwyl1_1804: ABC-type Fe3+ transport system, periplasmic component [K02012]
- Mmwyl1_3754: extracellular solute-binding protein family 1 [K02012]
- Mmwyl1_3844: extracellular solute-binding protein family 1 [K02012]
- Mmwyl1_4161: ABC-type Fe3+ transport system, periplasmic component [K02012]
- Mmwyl1_4430: periplasmic iron-binding protein [K02012]
- Mmwyl1_0121: binding-protein-dependent transport systems inner membrane component [K02011]
- Mmwyl1_1607: binding-protein-dependent transport systems inner membrane component [K02011]
- Mmwyl1_3753: binding-protein-dependent transport systems inner membrane component [K02011]
- Mmwyl1_0122: ABC transporter related [K02010; EC 7.2.2.7]
- Mmwyl1_1606: ABC transporter related [K02010; EC 7.2.2.7]
- Mmwyl1_3752: ABC transporter related [K02010; EC 7.2.2.7]
- Mmwyl1_3472: thiamine ABC transporter, periplasmic binding protein [K02064]
- Mmwyl1_3471: thiamine ABC transporter, inner membrane subunit [K02063]
- Mmwyl1_3470: ABC transporter related [K02062; EC 7.6.2.15]
- Mmwyl1_4308: extracellular solute-binding protein family 1 [K11069]
- Mmwyl1_4305: binding-protein-dependent transport systems inner membrane component [K11070]
- Mmwyl1_4306: binding-protein-dependent transport systems inner membrane component [K11071]
- Mmwyl1_4307: ABC transporter related [K11072; EC 7.6.2.11]
- Mmwyl1_3523: extracellular solute-binding protein family 1 [K11073]
- Mmwyl1_3520: Ornithine carbamoyltransferase [K11074]
- Mmwyl1_3521: binding-protein-dependent transport systems inner membrane component [K11075]
- Mmwyl1_3522: spermidine/putrescine ABC transporter ATPase subunit [K11076; EC 7.6.2.16]
- Mmwyl1_3514: Substrate-binding region of ABC-type glycine betaine transport system [K02002]
- Mmwyl1_3515: binding-protein-dependent transport systems inner membrane component [K02001]
- Mmwyl1_3516: ABC transporter related [K02000; EC 7.6.2.9]
- Mmwyl1_0022: ABC transporter related [K10111; EC 7.5.2.-]
- Mmwyl1_1091: ABC transporter related [K10111; EC 7.5.2.-]
- Mmwyl1_2007: ABC transporter related [K10111; EC 7.5.2.-]
- Mmwyl1_0885: ABC transporter related [K10112; EC 7.5.2.-]
- Mmwyl1_1648: ABC transporter related [K10112; EC 7.5.2.-]
- Mmwyl1_2713: ABC transporter related [K10112; EC 7.5.2.-]
- Mmwyl1_2765: ABC transporter related [K10112; EC 7.5.2.-]
- Mmwyl1_4352: ABC transporter related [K10112; EC 7.5.2.-]
- Mmwyl1_1651: extracellular solute-binding protein family 1 [K10117]
- Mmwyl1_2762: extracellular solute-binding protein family 1 [K10117]
- Mmwyl1_1650: binding-protein-dependent transport systems inner membrane component [K10118]
- Mmwyl1_2763: binding-protein-dependent transport systems inner membrane component [K10118]
- Mmwyl1_1649: binding-protein-dependent transport systems inner membrane component [K10119]
- Mmwyl1_2764: binding-protein-dependent transport systems inner membrane component [K10119]
- Mmwyl1_1094: extracellular solute-binding protein family 1 [K10227]
- Mmwyl1_1093: binding-protein-dependent transport systems inner membrane component [K10228]
- Mmwyl1_1092: binding-protein-dependent transport systems inner membrane component [K10229]
- Mmwyl1_4345: extracellular solute-binding protein family 1 [K10232]
- Mmwyl1_4344: binding-protein-dependent transport systems inner membrane component [K10233]
- Mmwyl1_4343: binding-protein-dependent transport systems inner membrane component [K10234]
- Mmwyl1_4342: ABC transporter related [K10235]
- Mmwyl1_0777: extracellular solute-binding protein family 1 [K10192]
- Mmwyl1_0774: binding-protein-dependent transport systems inner membrane component [K10193]
- Mmwyl1_0775: binding-protein-dependent transport systems inner membrane component [K10194]
- Mmwyl1_0776: ABC transporter related [K10195]
- Mmwyl1_0025: extracellular solute-binding protein family 1 [K10236]
- Mmwyl1_0024: binding-protein-dependent transport systems inner membrane component [K10237]
- Mmwyl1_0023: binding-protein-dependent transport systems inner membrane component [K10238]
- Mmwyl1_4110: Monosaccharide-transporting ATPase [K10546]
- Mmwyl1_4108: Monosaccharide-transporting ATPase [K10547]
- Mmwyl1_4109: ABC transporter related [K10548; EC 7.5.2.-]
- Mmwyl1_2410: toluene tolerance family protein [K07323]
- Mmwyl1_2411: Mammalian cell entry related domain protein [K02067]
- Mmwyl1_2412: protein of unknown function DUF140 [K02066]
- Mmwyl1_2413: ABC transporter related [K02065]
- Mmwyl1_0632: basic membrane lipoprotein [K07335]
- Mmwyl1_1923: basic membrane lipoprotein [K07335]
- Mmwyl1_0634: inner-membrane translocator [K23535]
- Mmwyl1_1925: inner-membrane translocator [K23535]
- Mmwyl1_0635: inner-membrane translocator [K23536]
- Mmwyl1_1924: inner-membrane translocator [K23536]
- Mmwyl1_0633: ABC transporter related [K23537]
- Mmwyl1_1926: ABC transporter related [K23537]
- Mmwyl1_0882: extracellular solute-binding protein family 1 [K17315]
- Mmwyl1_4349: extracellular solute-binding protein family 1 [K17315]
- Mmwyl1_0883: binding-protein-dependent transport systems inner membrane component [K17316]
- Mmwyl1_4350: binding-protein-dependent transport systems inner membrane component [K17316]
- Mmwyl1_0884: binding-protein-dependent transport systems inner membrane component [K17317]
- Mmwyl1_4351: binding-protein-dependent transport systems inner membrane component [K17317]
- Mmwyl1_1857: periplasmic binding protein/LacI transcriptional regulator [K10439]
- Mmwyl1_1985: Monosaccharide-transporting ATPase [K10439]
- Mmwyl1_3110: periplasmic binding protein/LacI transcriptional regulator [K10439]
- Mmwyl1_4173: periplasmic binding protein/LacI transcriptional regulator [K10439]
- Mmwyl1_4186: periplasmic binding protein/LacI transcriptional regulator [K10439]
- Mmwyl1_1858: Monosaccharide-transporting ATPase [K10440]
- Mmwyl1_1987: Monosaccharide-transporting ATPase [K10440]
- Mmwyl1_3108: Monosaccharide-transporting ATPase [K10440]
- Mmwyl1_4170: Monosaccharide-transporting ATPase [K10440]
- Mmwyl1_4171: inner-membrane translocator [K10440]
- Mmwyl1_1859: ABC transporter related [K10441; EC 7.5.2.7]
- Mmwyl1_1986: ABC transporter related [K10441; EC 7.5.2.7]
- Mmwyl1_3109: ABC transporter related [K10441; EC 7.5.2.7]
- Mmwyl1_4172: ABC transporter related [K10441; EC 7.5.2.7]
- Mmwyl1_3535: periplasmic binding protein/LacI transcriptional regulator [K23508]
- Mmwyl1_3532: Monosaccharide-transporting ATPase [K23509]
- Mmwyl1_3533: Monosaccharide-transporting ATPase [K23509]
- Mmwyl1_3534: ABC transporter related [K10820; EC 7.5.2.9]
- Mmwyl1_1865: D-xylose ABC transporter, periplasmic substrate-binding protein [K10543]
- Mmwyl1_1867: Monosaccharide-transporting ATPase [K10544]
- Mmwyl1_1866: D-xylose ABC transporter, ATPase subunit [K10545; EC 7.5.2.10]
- Mmwyl1_4189: periplasmic binding protein/LacI transcriptional regulator [K10552]
- Mmwyl1_4188: Monosaccharide-transporting ATPase [K10553]
- Mmwyl1_4187: ABC transporter related [K10554]
- Mmwyl1_1871: periplasmic binding protein/LacI transcriptional regulator [K17202]
- Mmwyl1_1874: Monosaccharide-transporting ATPase [K17203]
- Mmwyl1_1873: ABC transporter related [K17204]
- Mmwyl1_0375: extracellular solute-binding protein family 1 [K17321]
- Mmwyl1_0378: binding-protein-dependent transport systems inner membrane component [K17322]
- Mmwyl1_0377: binding-protein-dependent transport systems inner membrane component [K17323]
- Mmwyl1_0380: ABC transporter related [K17324]
- Mmwyl1_0379: ABC transporter related [K17325]
- Mmwyl1_0604: extracellular solute-binding protein family 1 [K05813]
- Mmwyl1_0605: binding-protein-dependent transport systems inner membrane component [K05814]
- Mmwyl1_0606: binding-protein-dependent transport systems inner membrane component [K05815]
- Mmwyl1_0607: ABC transporter related [K05816; EC 7.6.2.10]
- Mmwyl1_4417: phosphate binding protein [K02040]
- Mmwyl1_4416: binding-protein-dependent transport systems inner membrane component [K02037]
- Mmwyl1_4415: phosphate ABC transporter, inner membrane subunit PstA [K02038]
- Mmwyl1_4414: phosphate ABC transporter, ATPase subunit [K02036; EC 7.3.2.1]
- Mmwyl1_1001: phosphonate ABC transporter, periplasmic phosphonate-binding protein [K02044]
- Mmwyl1_0998: phosphonate ABC transporter, inner membrane subunit [K02042]
- Mmwyl1_0999: phosphonate ABC transporter, inner membrane subunit [K02042]
- Mmwyl1_1000: phosphonate ABC transporter, ATPase subunit [K02041; EC 7.3.2.2]
- Mmwyl1_0149: extracellular solute-binding protein family 3 [K09969]
- Mmwyl1_4094: extracellular solute-binding protein family 3 [K09969]
- Mmwyl1_4393: extracellular solute-binding protein family 3 [K09969]
- Mmwyl1_0150: polar amino acid ABC transporter, inner membrane subunit [K09970]
- Mmwyl1_4093: binding-protein-dependent transport systems inner membrane component [K09970]
- Mmwyl1_4394: polar amino acid ABC transporter, inner membrane subunit [K09970]
- Mmwyl1_0151: polar amino acid ABC transporter, inner membrane subunit [K09971]
- Mmwyl1_4092: polar amino acid ABC transporter, inner membrane subunit [K09971]
- Mmwyl1_4395: polar amino acid ABC transporter, inner membrane subunit [K09971]
- Mmwyl1_0152: ABC transporter related [K09972; EC 7.4.2.1]
- Mmwyl1_4091: ABC transporter related [K09972; EC 7.4.2.1]
- Mmwyl1_4396: ABC transporter related [K09972; EC 7.4.2.1]
- Mmwyl1_1113: extracellular solute-binding protein family 3 [K23055]
- Mmwyl1_1114: polar amino acid ABC transporter, inner membrane subunit [K23056]
- Mmwyl1_1115: polar amino acid ABC transporter, inner membrane subunit [K23057]
- Mmwyl1_1112: ABC transporter related [K23058; EC 7.4.2.1]
- Mmwyl1_0727: Extracellular ligand-binding receptor [K01999]
- Mmwyl1_1822: Extracellular ligand-binding receptor [K01999]
- Mmwyl1_3212: branched-chain amino acid ABC transporter, periplasmic amino acid-binding protein [K01999]
- Mmwyl1_4420: ABC-type branched-chain amino acid transport systems periplasmic component-like protein [K01999]
- Mmwyl1_0728: inner-membrane translocator [K01997]
- Mmwyl1_1821: inner-membrane translocator [K01997]
- Mmwyl1_3211: inner-membrane translocator [K01997]
- Mmwyl1_0729: inner-membrane translocator [K01998]
- Mmwyl1_1820: ABC transporter related [K01995, K01998]
- Mmwyl1_3210: inner-membrane translocator [K01998]
- Mmwyl1_0730: ABC transporter related [K01995]
- Mmwyl1_3209: ABC transporter related [K01995]
- Mmwyl1_0731: ABC transporter related [K01996]
- Mmwyl1_1819: ABC transporter related [K01996]
- Mmwyl1_3208: ABC transporter related [K01996]
- Mmwyl1_0948: branched-chain amino acid ABC transporter, putative [K11959]
- Mmwyl1_0949: inner-membrane translocator [K11960]
- Mmwyl1_0950: inner-membrane translocator [K11961]
- Mmwyl1_0951: ABC transporter related [K11962]
- Mmwyl1_0952: ABC transporter related [K11963]
- Mmwyl1_4404: extracellular solute-binding protein family 5 [K15580]
- Mmwyl1_4405: Alkaline phosphatase [K15581]
- Mmwyl1_4406: binding-protein-dependent transport systems inner membrane component [K15582]
- Mmwyl1_4407: oligopeptide/dipeptide ABC transporter, ATPase subunit [K15583]
- Mmwyl1_4408: oligopeptide/dipeptide ABC transporter, ATPase subunit [K10823]
- Mmwyl1_0114: extracellular solute-binding protein family 5 [K12368]
- Mmwyl1_0113: Nickel-transporting ATPase [K12369]
- Mmwyl1_0112: binding-protein-dependent transport systems inner membrane component [K12370]
- Mmwyl1_0111: oligopeptide/dipeptide ABC transporter, ATPase subunit [K12371]
- Mmwyl1_0110: oligopeptide/dipeptide ABC transporter, ATPase subunit [K12372]
- Mmwyl1_0693: periplasmic binding protein [K23181]
- Mmwyl1_0691: transport system permease protein [K23182]
- Mmwyl1_0692: transport system permease protein [K23183]
- Mmwyl1_0690: ABC transporter related [K23184; EC 7.2.2.18]
- Mmwyl1_2064: periplasmic binding protein [K25286]
- Mmwyl1_3636: periplasmic binding protein [K25286]
- Mmwyl1_2063: transport system permease protein [K23186]
- Mmwyl1_3637: transport system permease protein [K23186]
- Mmwyl1_2062: transport system permease protein [K23187]
- Mmwyl1_3638: transport system permease protein [K23187]
- Mmwyl1_2061: ABC transporter related [K23188; EC 7.2.2.17, 7.2.2.-]
- Mmwyl1_3639: ABC transporter related [K23188; EC 7.2.2.17, 7.2.2.-]
- Mmwyl1_1009: periplasmic binding protein [K23227]
- Mmwyl1_1008: transport system permease protein [K23228]
- Mmwyl1_1010: ABC transporter related [K10829; EC 7.2.2.16]
- Mmwyl1_1122: periplasmic solute binding protein [K09815]
- Mmwyl1_0294: ABC-3 protein [K09816]
- Mmwyl1_0293: ABC transporter related [K09817; EC 7.2.2.20]
- Mmwyl1_2146: lipoprotein releasing system, transmembrane protein, LolC/E family [K09808]
- Mmwyl1_2147: ABC transporter related [K09810; EC 7.6.2.-]
- Mmwyl1_3412: Heme exporter protein D (CcmD) [K02196]
- Mmwyl1_3413: heme exporter protein CcmC [K02195]
- Mmwyl1_3414: cytochrome c-type biogenesis protein CcmB [K02194]
- Mmwyl1_3415: heme exporter protein CcmA [K02193; EC 7.6.2.5]
- Mmwyl1_4008: permease YjgP/YjgQ family protein [K07091]
- Mmwyl1_4009: permease YjgP/YjgQ family protein [K11720]
- Mmwyl1_2417: ABC transporter related [K06861; EC 7.5.2.5]
- Mmwyl1_4326: protein of unknown function DUF214 [K09811]
- Mmwyl1_4327: cell division ATP-binding protein FtsE [K09812]
- Mmwyl1_3474: lipid A ABC exporter, fused ATPase and inner membrane subunits MsbA [K11085; EC 7.5.2.6]
- Mmwyl1_1768: ABC transporter related [K18893]
- Mmwyl1_0786: ABC transporter related [K12541]
- Mmwyl1_2824: ABC transporter related [K12541]
- Mmwyl1_1509: ABC transporter related [K16012]
- Mmwyl1_1508: ABC transporter CydDC cysteine exporter (CydDC-E) family permease/ATP-binding protein CydD [K16013]
- Mmwyl1_1007: cyclic peptide transporter [K06159]

Compounds on the reference map, across all species:
Orthophosphate; L-Glutamate; D-Glucose; Heme; Manganese; Glycine; Zinc cation; L-Alanine; L-Lysine; L-Aspartate; Glutathione; Sulfate; L-Arginine; L-Glutamine; L-Serine; Copper; L-Ornithine; L-Phenylalanine; Urea; Nitrite; Sucrose; sn-Glycerol 3-phosphate; D-Fructose; Oligopeptide; Dipeptide; Choline; Glycerol; Biotin; D-Ribose; L-Leucine; Putrescine; L-Histidine; myo-Inositol; N-Acetyl-D-glucosamine; L-Proline; L-Amino acid; D-Mannose; Cobalt ion; D-Xylose; L-Valine; Cellobiose; L-Threonine; Maltose; Adenosine; Lactose; Nitrate; Taurine; Riboflavin; L-Arabinose; HCO3-; Nickel; Inosine; Uridine; Spermidine; Thiosulfate; Deoxyguanosine; D-Galacturonate; Lipopolysaccharide; Thiamine; Xylitol; Guanosine; Mannitol; L-Isoleucine; 5-Aminolevulinate; Pectate; Cytidine; Carnitine; L-Cystine; Raffinose; Erythritol; Deoxyuridine; Deoxyadenosine; Betaine; D-Sorbitol; D-Methionine; Phospholipid; Deoxycytidine; Choline sulfate; Cyclomaltodextrin; alpha,alpha-Trehalose; Orthophosphoric monoester; Hydroxyproline; Inositol 1-phosphate; 4-Trimethylammoniobutanoate; 4-Amino-5-hydroxymethyl-2-methylpyrimidine; Sodium cation; Cyanate; D-Allose; Phthalate; Xylobiose; Bacitracin; Chitobiose; Nopaline; D-Rhamnose; Xanthosine; Lipoprotein; Maltotriose; Maltodextrin; Oleandomycin; Isomaltotriose; Digalacturonate; 2-Aminoethylphosphonate; Galactose oligosaccharide; Methyl beta-D-galactoside; (E)-4-(Trimethylammonio)but-2-enoate; Octopine; Ciprofloxacin; Melibiose; Deoxyinosine; Vitamin B12; Fe(III)hydroxamate; Fe(III)dicitrate; Fe-enterobactin; Molybdate; Norfloxacin; Capsular polysaccharide; Lipo-oligosaccharide; Teichoic acid; Hemine; Sparfloxacin; Moxifloxacin; Polymyxin B; Colistin sulfate; Fe2+; Fe3+; Alkanesulfonate; Coelichelin; AI-2; Mannopine; Nickel(2+); N-Formyl-4-amino-5-aminomethyl-2-methylpyrimidine; alpha-1,5-L-Arabinobiose; alpha-1,5-L-Arabinotriose; alpha-1,5-L-Arabinotetraose; Aldotetraouronic acid; Tungstate; D-Galactofuranose; S-Methyl-L-cysteine; Maltotetraose

The pathway described above: ABC transporters - Marinomonas sp. MWYL1
KEGG pathway mmw02010
Class: Environmental Information Processing > Membrane transport

The ATP-binding cassette (ABC) transporters form one of the largest known protein families, and are widespread in bacteria, archaea, and eukaryotes. They couple ATP hydrolysis to active transport of a wide variety of substrates such as ions, sugars, lipids, sterols, peptides, proteins, and drugs. The structure of a prokaryotic ABC transporter usually consists of three components; typically two integral membrane proteins each having six transmembrane segments, two peripheral proteins that bind and hydrolyze ATP, and a periplasmic (or lipoprotein) substrate-binding protein. Many of the genes for the three components form operons as in fact observed in many bacterial and archaeal genomes. On the other hand, in a typical eukaryotic ABC transporter, the membrane spanning protein and the ATP-binding protein are fused, forming a multi-domain protein with the membrane-spanning domain (MSD) and the nucleotide-binding domain (NBD).
